Organism: Beta vulgaris subsp. vulgaris
Source: MapMan bin assignment (MapMan store resource 534)

Genes assigned to this bin (1):
- bv3_052140_kzes

MapMan bin: Nutrient uptake > nitrogen assimilation > ammonium assimilation > glutamate synthase activities > NADH-dependent glutamate synthase (NADH-GOGAT)
Identifier: 25.1.4.2.2
Parent bin: Nutrient uptake > nitrogen assimilation > ammonium assimilation > glutamate synthase activities
